# 676767426 targets

Organism: Sisymbrium irio
Source: PlantRegMap
Method: promoter scan with the factor's binding motif, no further support

Genes with the motif in their promoter (425):
676695528, 676695798, 676696120, 676696968, 676696978, 676697326, 676697520, 676697716, 676698260, 676698292, 676698342, 676698372, 676699436, 676699520, 676699574, 676700072, 676700660, 676700718, 676700762, 676701210, 676701238, 676701648, 676701656, 676701800, 676702214,
676702460, 676702568, 676702596, 676702698, 676702924, 676703128, 676703232, 676703246, 676703570, 676703656, 676703778, 676703926, 676703960, 676704000, 676704556, 676704594, 676704688, 676704856, 676704858, 676705122, 676705202, 676705322, 676705600, 676705662, 676705698,
676705748, 676705812, 676706238, 676706536, 676706592, 676706676, 676706866, 676706882, 676706948, 676707020, 676707180, 676707308, 676707522, 676707556, 676708574, 676708832, 676708836, 676709288, 676709476, 676709976, 676710176, 676710260, 676710568, 676711090, 676711094,
676711254, 676711322, 676711774, 676711794, 676711834, 676712246, 676712878, 676713504, 676713592, 676713612, 676713646, 676713722, 676713906, 676714410, 676714422, 676714452, 676714512, 676714710, 676715364, 676715424, 676715850, 676715858, 676715870, 676716028, 676716418,
676716516, 676716906, 676717296, 676717858, 676718176, 676718280, 676718824, 676718978, 676719086, 676719100, 676720242, 676720260, 676720400, 676720562, 676721256, 676721442, 676721496, 676721670, 676721672, 676721794, 676722290, 676722476, 676722478, 676722912, 676723870,
676723960, 676724034, 676724252, 676724378, 676724402, 676724600, 676724654, 676724836, 676725004, 676725030, 676725388, 676725394, 676726694, 676726960, 676727046, 676727342, 676727466, 676728308, 676728546, 676728552, 676728888, 676729132, 676729546, 676729920, 676729922,
676730036, 676730160, 676730254, 676730684, 676730898, 676730960, 676730984, 676731332, 676731472, 676731974, 676732046, 676732100, 676732686, 676732970, 676733142, 676733424, 676733610, 676733630, 676733944, 676734524, 676734652, 676734694, 676735290, 676735526, 676735766,
676735794, 676735796, 676735966, 676735968, 676736152, 676736274, 676736966, 676737226, 676737302, 676737506, 676737586, 676737844, 676738352, 676738538, 676739122, 676739262, 676739312, 676739452, 676739944, 676740222, 676740602, 676740622, 676741222, 676741290, 676741548,
676741552, 676741616, 676741664, 676742170, 676742390, 676742480, 676742606, 676743160, 676743654, 676744560, 676744592, 676745110, 676745118, 676745150, 676745226, 676745540, 676745832, 676746154, 676746476, 676746956, 676746998, 676747004, 676747468, 676747472, 676747616,
676747672, 676747916, 676748272, 676748326, 676748530, 676748532, 676748640, 676748642, 676748746, 676748782, 676749422, 676749734, 676749866, 676749976, 676750112, 676750184, 676750186, 676750916, 676751172, 676751326, 676751450, 676752372, 676752594, 676752596, 676752598,
676753126, 676753128, 676753886, 676753910, 676754098, 676754224, 676754226, 676754528, 676754606, 676754678, 676754726, 676754758, 676754798, 676755054, 676755218, 676755634, 676756056, 676756626, 676756934, 676757566, 676757632, 676758046, 676758798, 676759654, 676760030,
676760244, 676760788, 676760812, 676761054, 676761078, 676761376, 676761406, 676761520, 676761842, 676762054, 676762360, 676763050, 676763732, 676763780, 676763918, 676764094, 676764148, 676764154, 676764216, 676764838, 676764868, 676765028, 676765520, 676765834, 676766100,
676766386, 676766576, 676767090, 676767266, 676767612, 676767624, 676767684, 676768520, 676768544, 676768586, 676768618, 676769046, 676769052, 676769144, 676769216, 676769290, 676769378, 676769504, 676769746, 676770098, 676770102, 676770122, 676770356, 676770866, 676770900,
676770982, 676771422, 676771432, 676771624, 676771702, 676771830, 676772042, 676772192, 676772464, 676772810, 676772950, 676774058, 676774284, 676774770, 676775480, 676776212, 676776326, 676776358, 676776360, 676777216, 676777400, 676777588, 676777846, 676777848, 676777970,
676778312, 676778566, 676778718, 676778986, 676779194, 676779602, 676779718, 676779936, 676779956, 676780314, 676780392, 676780894, 676781000, 676781412, 676781818, 676781828, 676782286, 676782900, 676783076, 676783506, 676783542, 676783546, 676783750, 676783926, 676784032,
676784054, 676784142, 676785190, 676785318, 676786714, 676786928, 676787180, 676787204, 676787230, 676787592, 676787818, 676788296, 676788746, 676788748, 676788750, 676788906, 676789820, 676789982, 676790110, 676790190, 676790312, 676790358, 676790480, 676790604, 676791164,
676791376, 676791446, 676792092, 676792136, 676792238, 676792344, 676792376, 676792378, 676792642, 676792650, 676792838, 676793102, 676793650, 676793860, 676793950, 676793960, 676794186, 676794244, 676794248, 676794646, 676794740, 676794742, 676794744, 676794884, 676795040
